S-adenosyl-L-methionine biosynthesis in Halteria grandinella

Class: Amino-acid biosynthesis. Proteins placed by automatic annotation (unreviewed entries).

Sub-pathway: S-adenosyl-L-methionine from L-methionine
Step 1 of 1: methionine adenosyltransferase (EC 2.5.1.6). Genes: FGO68_gene6339 (A0A8J8T113)
  L-methionine + ATP + H2O = S-adenosyl-L-methionine + phosphate + diphosphate [RHEA:21080]
